stachyose biosynthesis

Organism: Zea mays P39
Source: MaizeGDB_E2P2_P39 E2P2 pathway table (computationally predicted pathway/genome database)

Identifier: PWY-5337
Synonyms: raffinose biosynthesis
Pathway class: Oligosaccharide Biosynthesis
Evidence in the reference record: experimental
References: PMID 10334866, 11115877, 11846875, 15474032

Summary (from the reference record of this pathway):
General Information: Stachyose and raffinose are two members of the so-called 'raffinose series' of sucrosyl oligosaccharides (also known as raffinose family oligosaccharides, RFOs). Sucrosyl oligosaccharides represent a large portion of primary oligosaccharides in plants (defined as oligosaccharides synthesized by the action of a glycosyl transferase that mediates the transfer of a glycopyranosyl residue to either the glucopyranosyl or fructofuranosyl moiety of sucrose. They are differentiated from secondary oligosaccharides which are generated by the hydrolysis of higher oligosaccharides, polysaccharides or heterosides. For review, see ). Members of the raffinose series occur at least in traces in each plant family; it is one of the most widespread sucrosyl oligosaccharide series in flowering plants and might even be ubiquitous (see for review). This series comprises raffinose, stachyose, verbascose,ajugose (see also ajugose biosynthesis I (galactinol-dependent)) as well as several other compounds with a higher degree of polymerization (DP; the highest is a nonasaccharide; none of these higher-DP oligosaccharides in the series have not yet been named). The sugars of this series consist of α1,6-linked chains of D-galactose attached to the 6-glucosyl position of sucrose. They are synthesized in leaves, roots and tubers. Raffinose is usually found in all parts of the plants including seeds, unless another sucrosyl oligosaccharide series prevails. Stachyose is often the main oligosaccharide in storage organs although variations occur between species. Functionally, these soluble carbohydrates are used for carbon transport and storage by the plant, although they have also been reported as possibly acting as protective agents during maturation of drying seeds and during cold stress [PMID 12223781, 11115899]. Sugars of this series have long been considered as undesirable non-digestible factors that promote flatulence. Recently, however, it has been suggested that they might have beneficial effects on the gut microflora. Moreover, they have been suggested for non-food applications (organ preservation) [PMID 11308150]. Enzymes of the pathway: The first step of the biosynthesis starts with the formation of the unusual galactosyl donor galactinol. The enzyme allowing the formation of this compound is galactinol synthase, which catalyzes the transfer of a galactosyl residue from UDP-galactose onto myo-inositol [UDP-galactose:myo-inositol (1-α-D) galactosyltransferase]. Several enzymes with this activity have been characterized and purified. The only known function of galactinol is in the biosynthesis of RFOs; it has therefore been postulated that galactinol synthase might be the committed and regulatory step for the synthesis of these compounds. The following step consists in the transfer of galactosyl units from galactinol to sucrose to form raffinose, the first RFO of the series. The enzyme catalyzing this reaction is known as raffinose synthase (galactinol:sucrose 6-galactosyltransferase). Stachyose is formed by the additional incorporation of a galactosyl unit to raffinose by a stachyose synthase (galactinol:raffinose 6-galactosyltransferase).

Reactions in order:
1. UDP-α-D-galactose + myo-inositol => H+ + galactinol + UDP (EC 2.4.1.123; 2.4.1.123-RXN)
   enzyme: inositol 3-alpha-galactosyltransferase, encoded by Zm00040ab016090, Zm00040ab352530, Zm00040ab420420
2. galactinol + sucrose => myo-inositol + raffinose (EC 2.4.1.82; 2.4.1.82-RXN)
   enzyme: galactinol--sucrose galactosyltransferase, encoded by Zm00040ab006420, Zm00040ab065470, Zm00040ab084890, Zm00040ab130630, Zm00040ab269200, Zm00040ab299940, Zm00040ab322350, Zm00040ab419480
3. galactinol + raffinose => myo-inositol + stachyose (EC 2.4.1.67; 2.4.1.67-RXN)
   no enzyme is linked to this step in the database

Genes (11): Zm00040ab016090, Zm00040ab352530, Zm00040ab420420, Zm00040ab006420, Zm00040ab065470, Zm00040ab084890, Zm00040ab130630, Zm00040ab269200, Zm00040ab299940, Zm00040ab322350, Zm00040ab419480
